A KEGG organism pathway
Organism: Legionella antarctica (Prokaryotes > Bacteria > other Gammaproteobacteria > Legionella)
Genes are placed on KEGG's reference pathway by orthology. The organism may not use every step.
Only part of this genome's gene assignments is listed here.

Reaction sequence 1
(1) L-Serine => O-Acetyl-L-serine. L-Serine + Acetyl-CoA <=> O-Acetyl-L-serine + CoA (R00586, EC 2.3.1.30). Catalysed by serine O-acetyltransferase: TUM19329_13040.
(2) O-Acetyl-L-serine + Hydrogen sulfide => L-Cysteine. O-Acetyl-L-serine + Hydrogen sulfide <=> L-Cysteine + Acetate (R00897, EC 2.5.1.47). Catalysed by cysteine synthase: TUM19329_34830.

Name of this pathway: Sulfur metabolism - Legionella antarctica
KEGG pathway lant00920
Class: Metabolism > Energy metabolism

Modules complete in this genome
* Cysteine biosynthesis, serine => cysteine (M00021)
